Phosphatidylcholine biosynthesis in Podospora anserina S mat+

Class: Phospholipid metabolism. Proteins placed by automatic annotation (unreviewed entries).

Member: phosphatidyl-N-methylethanolamine N-methyltransferase (EC 2.1.1.71). Genes: B2AR50
  a 1,2-diacyl-sn-glycero-3-phospho-N,N-dimethylethanolamine + S-adenosyl-L-methionine = a 1,2-diacyl-sn-glycero-3-phosphocholine + S-adenosyl-L-homocysteine + H(+) [RHEA:32739]
  a 1,2-diacyl-sn-glycero-3-phospho-N-methylethanolamine + S-adenosyl-L-methionine = a 1,2-diacyl-sn-glycero-3-phospho-N,N-dimethylethanolamine + S-adenosyl-L-homocysteine + H(+) [RHEA:32735]
